1,2-propanediol degradation in Blautia segnis

Class: Polyol metabolism. Proteins placed by automatic annotation (unreviewed entries).

Member: phosphate propanoyltransferase (EC 2.3.1.222). Genes: H8S54_01285 (A0A8I0ACU5), pduL (H8S54_13500, A0A8I0AFD5)
  propanoyl-CoA + phosphate = propanoyl phosphate + CoA [RHEA:28046]
